Pathway: Viral life cycle - HIV-1 - Crotalus tigris (Tiger rattlesnake)
KEGG pathway ctig03250
Organism: Crotalus tigris (Tiger rattlesnake) (Eukaryotes > Animals > Reptiles > Squamata)
Projected from a reference pathway through KEGG orthologs, so not all of it need apply to this organism.
Class: Genetic Information Processing > Information processing in viruses

Interactions and regulation (reference wiring, genes placed by orthology)
* HGS binds TSG101.
* PPIA binds TNPO3.
* TNPO3 binds CPSF7/CPSF6.
* CPSF7/CPSF6 binds TNPO3.
* TNPO3 binds PPIA.
* RAN binds XPO1.
* AFF4 binds CDK9, CCNT1/CCNT2, ELL/ELL2 and MLLT1/MLLT3.
* CDK9 phosphorylates NELFA/NELFB/NELFCD and SUPT4H1/SUPT5H.

Genes
* FURIN (120316425): furin isoform X1 [K01349; EC 3.4.21.75]
* CDK9 (120298101): cyclin-dependent kinase 9 isoform X1 [K02211; EC 2.7.11.22, 2.7.11.23]
* PPIA (120313978): peptidyl-prolyl cis-trans isomerase A [K03767; EC 5.2.1.8]
* 120304971: C-C chemokine receptor type 5-like isoform X1 [K04180]
* 120304979: C-C chemokine receptor type 1-like [K04180]
* CXCR4 (120307499): C-X-C chemokine receptor type 4 isoform X1 [K04189]
* EP300 (120304682): histone acetyltransferase p300 [K04498; EC 2.3.1.48]
* CREBBP (120315672): CREB-binding protein isoform X1 [K04498; EC 2.3.1.48]
* KAT2A (120303561): histone acetyltransferase KAT2A isoform X1 [K06062; EC 2.3.1.48]
* KAT2B (120310456): histone acetyltransferase KAT2B isoform X1 [K06062; EC 2.3.1.48]
* 120306099: uncharacterized protein LOC120306099 isoform X1 [K06454]
* RAN (120314339): GTP-binding nuclear protein Ran [K07936]
* PIN1 (120311161): peptidyl-prolyl cis-trans isomerase NIMA-interacting 1 isoform X1 [K09578; EC 5.2.1.8]
* MAP1B (120297730): microtubule-associated protein 1B [K10429]
* MAP1S (120299509): microtubule-associated protein 1S [K10429]
* MAP1A (120316406): microtubule-associated protein 1A isoform X1 [K10429]
* SMARCB1 (120314626): SWI/SNF-related matrix-associated actin-dependent regulator of chromatin subfamily B member 1 isoform X1 [K11648]
* RANBP2 (120302839): E3 SUMO-protein ligase RanBP2 [K12172; EC 2.3.2.-]
* HGS (120308612): hepatocyte growth factor-regulated tyrosine kinase substrate [K12182]
* TSG101 (120311376): ESCRT-I complex subunit TSG101 [K12183]
* CHMP4A (120305779): charged multivesicular body protein 4A/B [K12194]
* CHMP4B (120308525): charged multivesicular body protein 4A/B [K12194]
* CHMP6 (120309186): charged multivesicular body protein 6 [K12195]
* VPS4B (120297255): vacuolar protein-sorting-associated protein 4 [K12196]
* VPS4A (120302439): vacuolar protein-sorting-associated protein 4 [K12196]
* PDCD6IP (120305291): programmed cell death 6-interacting protein [K12200]
* XPO1 (120309894): exportin-1 isoform X1 [K14290]
* NUP153 (120310524): nuclear pore complex protein Nup153 [K14296]
* CPSF7 (120308341): cleavage and polyadenylation specificity factor subunit 6/7 [K14398]
* CPSF6 (120308444): cleavage and polyadenylation specificity factor subunit 6/7 [K14398]
* 120319896: interferon-induced GTP-binding protein Mx [K14754]
* SUPT4H1 (120309238): transcription elongation factor SPT4 [K15171]
* SUPT5H (120299855): transcription elongation factor SPT5 [K15172]
* NELFA (120309918): negative elongation factor A [K15179]
* NELFB (120300714): negative elongation factor B [K15180]
* NELFCD (120317703): negative elongation factor C/D [K15181]
* ELL (120304302): RNA polymerase II elongation factor ELL [K15183]
* ELL2 (120306719): RNA polymerase II elongation factor ELL [K15183]
* AFF4 (120311529): AF4/FMR2 family member 4 [K15185]
* MLLT1 (120313392): YEATS domain-containing protein 1/3 [K15187]
* MLLT3 (120314178): YEATS domain-containing protein 1/3 [K15187]
* CCNT1 (120302361): cyclin T [K15188]
* CCNT2 (120307512): cyclin T [K15188]
* TNPO3 (120308972): transportin-3 [K15436]
* 120301456: protein bicaudal D [K18739]
* BICD1 (120303431): protein bicaudal D [K18739]
* BICD2 (120310287): protein bicaudal D [K18739]
* SAMHD1 (120296996): deoxynucleoside triphosphate triphosphohydrolase SAMHD1 [K22544; EC 3.1.5.-]
* PSIP1 (120317248): PC4 and SFRS1-interacting protein [K25057]
* SERINC5 (120303848): serine incorporator 5 [K25655]
* SERINC3 (120311604): serine incorporator 3 [K25661]
* FEZ1 (120314001): fasciculation and elongation protein zeta-1 [K25663]
* MDFIC (120304935): MyoD family inhibitor domain-containing protein [K27688]
